Vesicle trafficking > multi-pathway trafficking regulation > clathrin coated vesicle (CCV) machinery > AP-3 cargo adaptor complex > medium subunit mu (AP3M)
Beta vulgaris subsp. vulgaris, MapMan bin assignment (MapMan store resource 534)

Identifier: 22.5.1.4.3
Parent bin: Vesicle trafficking > multi-pathway trafficking regulation > clathrin coated vesicle (CCV) machinery > AP-3 cargo adaptor complex

Genes assigned to this bin (1):
- bv4_080030_fqka
